A KEGG organism pathway
Organism: Lactococcus garvieae Lg2 (Prokaryotes > Bacteria > Bacilli > Lactococcus)
Genes are placed on KEGG's reference pathway by orthology. The organism may not use every step.

[Reactions]
* Glycine <=> L-Serine. 5,10-Methylenetetrahydrofolate + Glycine + H2O <=> Tetrahydrofolate + L-Serine (R00945, EC 2.1.2.1). Catalysed by glycine hydroxymethyltransferase: LCGL_1549.
* L-Serine => Pyruvate. L-Serine <=> Pyruvate + Ammonia (R00220, EC 4.3.1.17, 4.3.1.19). Catalysed by L-serine dehydratase: LCGL_0718, LCGL_0719; threonine dehydratase: LCGL_1832.
* Dihydrolipoylprotein => Lipoylprotein. Dihydrolipoylprotein + NAD+ <=> Lipoylprotein + NADH + H+ (R03815, EC 1.8.1.4). Catalysed by dihydrolipoyl dehydrogenase: LCGL_0029.
* Glycine <=> L-2-Amino-3-oxobutanoic acid. Acetyl-CoA + Glycine <=> CoA + L-2-Amino-3-oxobutanoic acid (R00371, EC 2.3.1.29). Catalysed by glycine C-acetyltransferase: LCGL_1831.
* L-Threonine => 2-Oxobutanoate. L-Threonine <=> 2-Oxobutanoate + Ammonia (R00996, EC 4.3.1.19). Catalysed by threonine dehydratase: LCGL_1832.
* D-Glycerate => 2-Phospho-D-glycerate. D-Glycerate + ATP <=> 2-Phospho-D-glycerate + ADP (R08572, EC 2.7.1.165). Catalysed by glycerate 2-kinase: LCGL_0594.
* 2-Phospho-D-glycerate <=> 3-Phospho-D-glycerate (R01518, EC 5.4.2.11). Catalysed by 2,3-bisphosphoglycerate-dependent phosphoglycerate mutase: LCGL_0207.

The pathway described above: Glycine, serine and threonine metabolism - Lactococcus garvieae Lg2
KEGG pathway lgv00260
Class: Metabolism > Amino acid metabolism
